DNA strand Elongation

Organism: Cicer arietinum
Source: Plant Reactome R-CAR-9675823; GO: DNA strand elongation involved in DNA replication (GO:0006271)

Inferred computationally, by protein orthology, from the curated rice pathway; names of forms and residue numbers follow that pathway's proteins.

Part of: Synthesis of DNA
Child pathways:
- Lagging strand synthesis
- Leading strand synthesis

Genes (sub-pathways included) (13): Ca_00807, Ca_02160, Ca_03871, Ca_04212, Ca_05442, Ca_07311, Ca_08742, Ca_10614, Ca_12659, Ca_14433, Ca_15214, Ca_15583, Ca_16801